Organism: Actinidia chinensis
Source: MapMan bin assignment (PLAZA 5.0)

Genes assigned to this bin (2):
- Actinidia10257
- Actinidia19266

MapMan bin: Protein homeostasis > ubiquitin-proteasome system > ubiquitin-fold protein conjugation > UFM conjugation > UFM-conjugation E2 protein
Identifier: 19.2.2.6.3
Parent bin: Protein homeostasis > ubiquitin-proteasome system > ubiquitin-fold protein conjugation > UFM conjugation
